# Cfap74
Organism: Rattus norvegicus (translated from human by orthology)
Identifier: A0A8I6AGS2

Regulation collected from pathway and interaction resources:
Esr2 regulates transcription of Cfap74 [PAZAR; PMID 21235772]